RNA biosynthesis > organelle machinery > RNA polymerase activities > plastid-encoded RNA polymerase (PEP) complex > essential co-factor components > component PAP1/TAC3
Carpinus fangiana, MapMan bin assignment (PLAZA 5.0)

Identifier: 15.6.1.2.2.1
Parent bin: RNA biosynthesis > organelle machinery > RNA polymerase activities > plastid-encoded RNA polymerase (PEP) complex > essential co-factor components

Genes assigned to this bin (1):
- Cfa006305
